Glycolysis / Gluconeogenesis in cyanobacterium endosymbiont of Epithemia turgida isolate EtSB Lake Yunoko
Subsystem of EMBL GEMs cyanobacterium endosymbiont of Epithemia turgida isolate EtSB Lake Yunoko, a genome-scale metabolic model of cyanobacterium endosymbiont of Epithemia turgida isolate EtSB Lake Yunoko. It holds 19 reactions and 25 genes.
The model file names no subsystems; reactions are grouped by the subsystem or pathway that their identifiers have in BiGG, VMH, KEGG or MetaCyc, so a group may be only a fragment of its pathway.

1. Alcohol dehydrogenase (ethanol, NADP) (ALCD2y), EC 1.1.1.1, 1.1.1.184, 1.1.1.2
   Ethanol + NADP+ <=> Acetaldehyde + H+ + NADPH  (cytosol)
   Genes: WP_044105698.1

2. Enolase (ENO), EC 4.2.1.11
   D-Glycerate 2-phosphate <=> H2O + Phosphoenolpyruvate  (cytosol)
   Genes: WP_044106793.1

3. Pyruvate kinase (PYK), EC 2.7.1.40
   ADP + H+ + Phosphoenolpyruvate => ATP + Pyruvate  (cytosol)
   Genes: WP_044107296.1 or WP_044107325.1

4. Pyruvate dehydrogenase (PDH), EC 2.3.1.12
   CoA + NAD+ + Pyruvate => Acetyl-CoA + CO2 + NADH  (cytosol)
   Genes: WP_044105954.1 and WP_044105997.1 and WP_044107308.1

5. Fructose-bisphosphate aldolase (FBA), EC 4.1.2.13
   D-Fructose 1,6-bisphosphate <=> Dihydroxyacetone phosphate + Glyceraldehyde 3-phosphate  (cytosol)
   Genes: WP_044107364.1

6. Triose-phosphate isomerase (TPI), EC 5.3.1.1
   Dihydroxyacetone phosphate <=> Glyceraldehyde 3-phosphate  (cytosol)
   Genes: WP_044107083.1

7. Glyceraldehyde-3-phosphate dehydrogenase (GAPD), EC 1.2.1.59
   Glyceraldehyde 3-phosphate + NAD+ + Phosphate <=> 3-Phospho-D-glyceroyl phosphate + H+ + NADH  (cytosol)
   Genes: WP_044105531.1

8. Phosphoglycerate kinase (PGK), EC 2.7.2.3
   3-Phospho-D-glycerate + ATP <=> 3-Phospho-D-glyceroyl phosphate + ADP  (cytosol)
   Genes: WP_044106141.1

9. Fructose-bisphosphatase (FBP), EC 3.1.3.11
   D-Fructose 1,6-bisphosphate + H2O => D-Fructose 6-phosphate + Phosphate  (cytosol)
   Genes: WP_044105831.1 or WP_044106612.1 or WP_044107332.1

10. Glucose 6 phosphate isomerase (G6PI3), EC 5.3.1.9
   Beta D glucose 6 phosphate <=> D-Fructose 6-phosphate  (cytosol)
   Genes: WP_044106551.1

11. Glucose-6-phosphate isomerase (PGI), EC 5.3.1.9
   D-Glucose 6-phosphate <=> D-Fructose 6-phosphate  (cytosol)
   Genes: WP_044106551.1

12. Glucose-1-phosphatase (G1PPpp), EC 3.1.3.10
   D-Glucose 1-phosphate + H2O => D-Glucose + Phosphate  (periplasm)
   Genes: WP_044105733.1

13. Hexokinase (D-glucose:ATP) (HEX1), EC 2.7.1.2
   ATP + D-Glucose => ADP + D-Glucose 6-phosphate + H+  (cytosol)
   Genes: WP_044107208.1 or WP_044107462.1

14. Phosphoglycerate mutase (PGM), EC 5.4.2.12
   D-Glycerate 2-phosphate <=> 3-Phospho-D-glycerate  (cytosol)
   Genes: WP_044106327.1 or WP_044107049.1 or WP_044107144.1

15. 1,4-alpha-glucan branching enzyme (glycogen -> bglycogen) (GLBRAN2), EC 2.4.1.18
   Glycogen => Branching glycogen  (cytosol)
   Genes: WP_044107501.1

16. Glycogen phosphorylase (GLCP2), EC 2.4.1.1
   Branching glycogen + Phosphate => D-Glucose 1-phosphate  (cytosol)
   Genes: WP_044106621.1

17. Glucose-1-phosphate adenylyltransferase (GLGC), EC 2.7.7.27
   ATP + D-Glucose 1-phosphate + H+ => ADPglucose + Diphosphate  (cytosol)
   Genes: WP_044105733.1

18. Glycogen synthase (ADPGlc) (GLCS1), EC 2.4.1.21
   ADPglucose => ADP + Glycogen + H+  (cytosol)
   Genes: WP_044105795.1 or WP_044106826.1

19. Glycogen phosphorylase (GLCP)
   Glycogen + Phosphate => D-Glucose 1-phosphate  (cytosol)
   Genes: WP_044106621.1 or WP_044107501.1

Genes: WP_044105698.1, WP_044106793.1, WP_044107364.1, WP_044105831.1, WP_044106612.1, WP_044107332.1, WP_044105733.1, WP_044106551.1, WP_044105531.1, WP_044107501.1, WP_044106621.1, WP_044105795.1, WP_044106826.1, WP_044107208.1, WP_044107462.1, WP_044105954.1, WP_044105997.1, WP_044107308.1, WP_044106141.1, WP_044106327.1, WP_044107049.1, WP_044107144.1, WP_044107296.1, WP_044107325.1, WP_044107083.1